EMBL GEMs Mastigocoleus testarum BC008: Alternate Carbon Metabolism
Organism: Mastigocoleus testarum BC008
83 reactions and 70 genes.
The model file names no subsystems; reactions are grouped by the subsystem or pathway that their identifiers have in BiGG, VMH, KEGG or MetaCyc, so a group may be only a fragment of its pathway.

- (S)-Propane-1,2-diol [extracellular space] <=> (S)-Propane-1,2-diol [cytosol]. S-Propane-1,2-diol facilitated transport, no gene assigned.
- H+ + L-Lactaldehyde + NADH <=> (S)-Propane-1,2-diol + NAD+ in the cytosol. Lacaldehyde reductase (S-propane-1,2-diol forming) (EC 1.1.1.77), encoded by WP_027842131.1.
- 5-Dehydro-D-gluconate + H+ + NADPH <=> D-Gluconate + NADP+ in the cytosol. 5-dehydro-D-gluconate reductase (EC 1.1.1.69), encoded by WP_027843758.1.
- ATP + D-Gluconate => 6-Phospho-D-gluconate + ADP + H+ in the cytosol. Gluconokinase (EC 2.7.1.12), encoded by WP_036265745.1.
- D-Ribulose 5-phosphate <=> D-Arabinose 5-phosphate in the cytosol. Arabinose-5-phosphate isomerase (EC 5.3.1.13), no gene assigned.
- ATP + CoA + Propionate (n-C3:0) => ADP + Phosphate + Propanoyl-CoA in the cytosol. Acetate-CoA ligase (ADP-forming) (EC 6.2.1.13), no gene assigned.
- H2O + Oxaloacetate + Propanoyl-CoA => 2-Methylcitrate + CoA + H+ in the cytosol. 2-methylcitrate synthase (EC 2.3.3.5), no gene assigned.
- 2-Oxobutanoate + CoA + Ferredoxin (oxidized form 4:2) <=> CO2 + H+ + Propanoyl-CoA + Ferredoxin (reduced form 4:2) in the cytosol. Pyruvate synthase, no gene assigned.
- 4-Methyl-2-oxopentanoate + CoA + Ferredoxin (oxidized form 4:2) <=> CO2 + H+ + Isovaleryl-CoA + Ferredoxin (reduced form 4:2) in the cytosol. 4-methyl-2-oxopentaoate dehydrogenase (ferredoxin), no gene assigned.
- Succinyl-CoA + 3-Methylbutanoic acid <=> Succinate + Isovaleryl-CoA in the cytosol. 3-oxoacid CoA-transferase (Succinyl-CoA: 3-methylbutanoate), no gene assigned.
- Methylisocitrate <=> Pyruvate + Succinate in the cytosol. Methylisocitrate lyase (EC 4.1.3.30), encoded by WP_036265232.1.
- N-acetylmuramate 6-phosphate + H2O => N-Acetyl-D-glucosamine 6-phosphate + D-Lactate in the cytosol. N-acetylmuramate 6-phosphate hydrolase (EC 4.2.1.126), encoded by WP_027842387.1.
- N-Acetyl-D-glucosamine 6-phosphate + H2O => Acetate + D-Glucosamine 6-phosphate in the cytosol. N-acetylglucosamine-6-phosphate deacetylase (EC 3.5.1.25), encoded by WP_036269010.1.
- D-Glucosamine 6-phosphate + H2O => D-Fructose 6-phosphate + Ammonium in the cytosol. Glucosamine-6-phosphate deaminase (EC 3.5.99.6), encoded by WP_027842916.1.
- D-Fructose 6-phosphate + H2O => D-Fructose + Phosphate in the cytosol. D-fructose 6-phosphate phosphatase, encoded by WP_027843414.1.
- ATP + D-Fructose => ADP + D-Fructose 6-phosphate + H+ in the cytosol. Hexokinase (D-fructose:ATP) (EC 2.7.1.4), encoded by WP_027843089.1 or WP_027844660.1.
- D-Mannose 6-phosphate <=> D-Fructose 6-phosphate in the cytosol. Mannose-6-phosphate isomerase (EC 5.3.1.8), encoded by WP_027840923.1 or WP_027843675.1 or WP_058184027.1.
- N-Acetyl-D-mannosamine 6-phosphate <=> N-Acetyl-D-glucosamine 6-phosphate in the cytosol. N-acetylmannosamine 6-phosphate epimerase (EC 5.1.3.9), no gene assigned.
- Adenosine + H2O => Adenine + D-Ribose in the cytosol. Adenosine hydrolase (EC 3.2.2.8), encoded by WP_027845448.1.
- ATP + D-Ribose => ADP + H+ + Alpha-D-Ribose 5-phosphate in the cytosol. Ribokinase (EC 2.7.1.15), encoded by WP_027841045.1 or WP_027845834.1.
- Alpha-D-Ribose 1-phosphate <=> Alpha-D-Ribose 5-phosphate in the cytosol. Phosphopentomutase (EC 5.4.2, 5.4.2.2, 5.4.2.7), encoded by WP_027841550.1 or WP_027842234.1.
- H2O + Alpha-D-Ribose 5-phosphate => Phosphate + D-Ribose in the cytosol. Ribose 5-phosphate phosphatase, encoded by WP_027843414.1.
- D-Glyceraldehyde + H+ + NADH <=> Glycerol + NAD+ in the cytosol. Alcohol dehydrogenase (glycerol) (EC 1.1.1.72), encoded by WP_027846337.1 or WP_082650476.1.
- Glycerol + NAD+ => Dihydroxyacetone + H+ + NADH in the cytosol. Glycerol dehydrogenase (EC 1.1.1.6), encoded by WP_027842678.1.
- ATP + Glycerol => ADP + Glycerol 3-phosphate + H+ in the cytosol. Glycerol kinase (EC 2.7.1.30), encoded by WP_027842654.1.
- Glycerol 3-phosphate + H2O => Glycerol + Phosphate in the cytosol. Glycerol-3-phosphatase (EC 3.1.3.21), encoded by WP_027843414.1.
- NAD+ + Butanol <=> Butanal + H+ + NADH in the cytosol. Alcohol dehydrogenase (butanol) (EC 1.1.1, 1.1.1.-), encoded by WP_027844091.1.
- Butanal + H2O + NAD+ => Butyrate (n-C4:0) + 2 H+ + NADH in the cytosol. Aldehyde dehydrogenase (butanal, NAD), encoded by WP_027845417.1.
- Allantoate + 2 H+ + 2 H2O => CO2 + 2 Ammonium + (-)-Ureidoglycolate in the cytosol. Allantoate amidohydrolase (EC 3.5.3.9), no gene assigned.
- N-Acetyl-D-mannosamine + ATP => N-Acetyl-D-mannosamine 6-phosphate + ADP + H+ in the cytosol. N-acetyl-D-mannosamine kinase (EC 2.7.1.60), no gene assigned.
- D Arabinose <=> D-Ribulose in the cytosol. L-fucose isomerase (EC 5.3.1.3), encoded by WP_027845949.1.
- L-Arabinose <=> L-Ribulose in the cytosol. L-arabinose isomerase (EC 5.3.1.4), no gene assigned.
- ATP + L-Ribulose => ADP + H+ + L-Ribulose 5-phosphate in the cytosol. L-ribulokinase (L-ribulose) (EC 2.7.1.16), no gene assigned.
- L-Ribulose 5-phosphate <=> D-Xylulose 5-phosphate in the cytosol. L-ribulose-phosphate 4-epimerase (EC 5.1.3.4), encoded by WP_027844630.1.
- L-Arginine + H2O => L-Citrulline + Ammonium in the cytosol. Arginine deiminase (EC 3.5.3.6), encoded by WP_027845319.1 or WP_027846522.1.
- H2O + Cyclic diguanosine monophosphate => H+ + 5-Phosphoguanylyl(3->5)guanosine in the cytosol. 3,5-cyclic-nucleotide phosphodiesterase, encoded by WP_027840437.1 or WP_027840942.1 or WP_027842804.1 or WP_027842941.1 or WP_027843012.1 or WP_027844789.1 or WP_027846779.1 or WP_058183808.1.
- Cytidine + H2O => Cytosine + D-Ribose in the cytosol. Cytidine hydrolase (EC 3.2.2.8), encoded by WP_027844771.1 or WP_027845448.1.
- D-tartrate => H2O + Oxaloacetate in the cytosol. D(-)-tartrate dehydratase (EC 4.2.1.81), encoded by WP_027846285.1.
- ATP + D-Fructose 1-phosphate => ADP + D-Fructose 1,6-bisphosphate + H+ in the cytosol. Fructose-1-phosphate kinase (EC 2.7.1.56), no gene assigned.
- Alpha-D-Galactose 1-phosphate + H2O => D-Galactose + Phosphate in the periplasm. D-galactose 1-phosphatase (EC 3.1.3.94), encoded by WP_027845877.1.
- H2O + Melibiose => D-Galactose + D-Glucose in the cytosol. A-galactosidase (melibiose) (EC 3.2.1.22), encoded by WP_027843982.1.
- ATP + D-Galactose <=> ADP + Alpha-D-Galactose 1-phosphate + H+ in the cytosol. Galactokinase (EC 2.7.1.6), encoded by WP_027844410.1.
- Galactitol 1-phosphate + NAD+ <=> H+ + NADH + D-Tagatose 6-phosphate in the cytosol. Galactitol-1-phosphate dehydrogenase (EC 1.1.1.251, 1.1.1.), no gene assigned.
- ATP + D-Tagatose 6-phosphate => ADP + H+ + D-Tagatose 1,6-biphosphate in the cytosol. Phosphofructokinase (EC 2.7.1.56), encoded by WP_027844089.1.
- D-Tagatose 1,6-biphosphate <=> Dihydroxyacetone phosphate + Glyceraldehyde 3-phosphate in the cytosol. Tagatose-bisphosphate aldolase (EC 4.1.2.40), no gene assigned.
- Dihydroxyacetone phosphate + H2O => Dihydroxyacetone + Phosphate in the cytosol. Alkaline phosphatase (EC 3.1.3.2), encoded by WP_027842923.1.
- Hydroxypyruvate <=> 2-Hydroxy-3-oxopropanoate in the cytosol. Hydroxypyruvate isomerase (EC 5.3.1.22), no gene assigned.
- H+ + Hydroxypyruvate + NADH => (R)-Glycerate + NAD+ in the cytosol. Hydroxypyruvate reductase (NADH) (EC 1.1.1.81), encoded by WP_027840621.1 or WP_027845372.1.
- 5-Dehydro-D-gluconate + H+ + NADH <=> L-Idonate + NAD+ in the cytosol. L-idonate 5-dehydrogenase (EC 1.1.1.366), no gene assigned.
- H2O + L-Lactaldehyde + NAD+ => 2 H+ + L-Lactate + NADH in the cytosol. Lactaldehyde dehydrogenase (EC 1.2.1.22), encoded by WP_027843093.1 or WP_027844091.1 or WP_027845417.1 or WP_027846337.1.
- 2-Oxobutanoate + CoA => Formate + Propanoyl-CoA in the cytosol. 2-Oxobutanoate formate lyase (EC 2.3.1.54), encoded by WP_027844088.1 or (WP_027844088.1 and WP_036265984.1).
- ATP + CoA + Phenylacetic acid => AMP + Phenylacetyl-CoA + Diphosphate in the cytosol. Phenylacetate-CoA ligase (EC 6.2.1.30), encoded by WP_027844820.1.
- 2-Phosphoglycolate + H2O => Glycolate + Phosphate in the cytosol. Phosphoglycolate phosphatase (EC 3.1.3.18), encoded by WP_027844202.1 or WP_027846879.1 or WP_036262346.1.
- D-Mannose 1-phosphate <=> D-Mannose 6-phosphate in the cytosol. Phosphomannomutase (EC 5.4.2.8), encoded by WP_027840263.1 or WP_027840902.1 or WP_027841550.1.
- H2O + D-Mannose 6-phosphate => D-Mannose + Phosphate in the cytosol. Mannose 6-phosphate phosphatase, encoded by WP_027843414.1.
- 2-Deoxy-D-ribose 1-phosphate <=> 2-Deoxy-D-ribose 5-phosphate in the cytosol. Phosphopentomutase 2 (deoxyribose) (EC 5.4.2.7), no gene assigned.
- 2-Deoxy-D-ribose 5-phosphate => Acetaldehyde + Glyceraldehyde 3-phosphate in the cytosol. Deoxyribose-phosphate aldolase (EC 4.1.2.4), encoded by WP_027843030.1.
- Acetaldehyde + H2O + NAD+ => Acetate + 2 H+ + NADH in the cytosol. Aldehyde dehydrogenase (acetaldehyde, NAD) (EC 1.2.1.5), encoded by WP_027842131.1 or WP_027843093.1 or WP_027845417.1.
- H2O + Sucrose => D-Fructose + D-Glucose in the cytosol. Sucrose hydrolyzing enzyme (EC 3.2.1.48), no gene assigned.
- UDPglucose <=> UDPgalactose in the cytosol. UDPglucose 4-epimerase (EC 5.1.3.2), encoded by WP_027840272.1 or WP_027840634.1 or WP_027843149.1 or WP_027844597.1 or WP_027845003.1 or WP_027846592.1 or WP_058183916.1.
- H2O + Uridine => D-Ribose + Uracil in the cytosol. Uridine hydrolase (EC 3.2.2.3), encoded by WP_027844771.1 or WP_027845448.1.
- D-Xylose <=> D-Xylulose in the cytosol. Xylose isomerase (EC 5.3.1.5), no gene assigned.
- ATP + D-Xylulose => ADP + H+ + D-Xylulose 5-phosphate in the cytosol. Xylulokinase (EC 2.7.1.17), encoded by WP_027844558.1.
- Maltose + Maltotriose => D-Glucose + Maltotetraose in the cytosol. Amylomaltase (maltotriose) (EC 2.4.1.25), encoded by WP_027844780.1.
- Maltose + Maltotetraose => D-Glucose + Maltopentaose in the cytosol. Amylomaltase (maltotetraose) (EC 2.4.1.25), encoded by WP_027844780.1.
- Maltose + Maltopentaose => D-Glucose + Maltohexaose in the cytosol. Amylomaltase (maltopentaose) (EC 2.4.1.25), encoded by WP_027844780.1.
- Maltose + Maltohexaose => D-Glucose + Maltoheptaose in the cytosol. Amylomaltase (maltohexaose) (EC 2.4.1.25), encoded by WP_027844780.1.
- H2O + Maltoheptaose => D-Glucose + Maltohexaose in the cytosol. Maltodextrin glucosidase (maltoheptaose) (EC 3.2.1.20), encoded by WP_027843982.1 or WP_027844286.1.
- H2O + Maltohexaose => D-Glucose + Maltopentaose in the cytosol. Maltodextrin glucosidase (maltohexaose) (EC 3.2.1.20), encoded by WP_027843982.1 or WP_027844286.1.
- H2O + Maltopentaose => D-Glucose + Maltotetraose in the cytosol. Maltodextrin glucosidase (maltopentaose) (EC 3.2.1.74), encoded by WP_027843982.1 or WP_027844286.1.
- H2O + Maltotetraose => D-Glucose + Maltotriose in the cytosol. Maltodextrin glucosidase (maltotetraose), encoded by WP_027843982.1 or WP_027844286.1 or WP_027844386.1.
- H2O + Maltotriose => D-Glucose + Maltose in the cytosol. Maltodextrin glucosidase (maltotriose) (EC 3.2.1.20), encoded by WP_027843982.1 or WP_027844286.1 or WP_027844386.1.
- Trehalose <=> Maltose in the cytosol. Maltose trehalose isomerase (EC 5.4.99.16), encoded by WP_027846226.1.
- Maltotetraose => Maltosyltrehalose in the cytosol. Maltooligosyltrehalose synthase (maltotetraose), encoded by WP_027843072.1.
- H2O + Maltosyltrehalose => Maltose + Trehalose in the cytosol. Maltooligosyltrehalose trehalohydrolase (maltosyltrehalose), encoded by WP_027843073.1.
- Maltopentaose => Maltotriosyltrehalose in the cytosol. Maltooligosyltrehalose synthase (maltopentaose), encoded by WP_027843072.1.
- H2O + Maltotriosyltrehalose => Maltotriose + Trehalose in the cytosol. Maltooligosyltrehalose trehalohydrolase (maltotriosyltrehalose), encoded by WP_027843073.1.
- Maltoheptaose + Phosphate <=> D-Glucose 1-phosphate + Maltohexaose in the cytosol. Maltodextrin phosphorylase (maltoheptaose) (EC 2.4.1.1), no gene assigned.
- D-Glucose 1-phosphate <=> D-Glucose 6-phosphate in the cytosol. Phosphoglucomutase (EC 5.4.2.5), encoded by WP_027841550.1 or WP_027842234.1 or WP_027842917.1.
- Maltohexaose => Maltotetraosyltrehalose in the cytosol. Maltooligosyltrehalose synthase (maltohexaose), encoded by WP_027843072.1.
- H2O + Maltotetraosyltrehalose => Maltotetraose + Trehalose in the cytosol. Maltooligosyltrehalose trehalohydrolase (maltotetraosyltrehalose), encoded by WP_027843073.1.
- Maltoheptaose => Maltopentaosyltrehalose in the cytosol. Maltooligosyltrehalose synthase (maltoheptaose), encoded by WP_027843072.1.
- H2O + Maltopentaosyltrehalose => Maltopentaose + Trehalose in the cytosol. Maltooligosyltrehalose trehalohydrolase (maltopentaosyltrehalose), encoded by WP_027843073.1.